Organism: Robiginitalea biformata HTCC2501. Proteins placed by automatic annotation (unreviewed entries).

Sub-pathway: 5-aminolevulinate from L-glutamyl-tRNA(Glu)
Step 1 of 2: glutamyl-tRNA reductase (EC 1.2.1.70). Genes: hemA (RB2501_06020, A4CHM4)
  (S)-4-amino-5-oxopentanoate + tRNA(Glu) + NADP(+) = L-glutamyl-tRNA(Glu) + NADPH + H(+) [RHEA:12344]
Step 2 of 2: glutamate-1-semialdehyde 2,1-aminomutase (EC 5.4.3.8). Genes: hemL (RB2501_09255, A4CJH1)
  (S)-4-amino-5-oxopentanoate = 5-aminolevulinate [RHEA:14265]

Sub-pathway: coproporphyrinogen-III from 5-aminolevulinate
Step 1 of 4: porphobilinogen synthase (EC 4.2.1.24). Genes: RB2501_05990 (A4CHL8)
  2 5-aminolevulinate = porphobilinogen + 2 H2O + H(+) [RHEA:24064]
Step 4 of 4: uroporphyrinogen decarboxylase (EC 4.1.1.37). Genes: hemE (RB2501_06005, A4CHM1)
  uroporphyrinogen III + 4 H(+) = coproporphyrinogen III + 4 CO2 [RHEA:19865]

Sub-pathway: protoporphyrinogen-IX from coproporphyrinogen-III (AdoMet route)
Step 1 of 1: coproporphyrinogen dehydrogenase (EC 1.3.98.3). Genes: RB2501_04195 (A4CGK9)
  coproporphyrinogen III + 2 S-adenosyl-L-methionine = protoporphyrinogen IX + 2 5'-deoxyadenosine + 2 L-methionine + 2 CO2 [RHEA:15425]

Sub-pathway: protoporphyrin-IX from protoporphyrinogen-IX
Step 1 of 1. Genes: RB2501_05880 (A4CHJ6)
  protoporphyrinogen IX + 3 A = protoporphyrin IX + 3 AH2 [RHEA:62000]

Pathway: protoporphyrin-IX biosynthesis (porphyrin-containing compound metabolism) in Robiginitalea biformata HTCC2501.
